biotin biosynthesis I in Psychrobacter glaciei
Subsystem of Psychrobacter_glaciei_A27_bc71__testmultiplegenomes_RAST_fbamodel_SEED_model (TheMEMOLab/SalmonMicrobialGenomeAtlas_SMGA), a genome-scale metabolic model of Psychrobacter glaciei. It holds 8 reactions and 6 genes.
The model file names no subsystems; reactions are grouped by the subsystem or pathway that their identifiers have in BiGG, VMH, KEGG or MetaCyc, so a group may be only a fragment of its pathway.

1. 3 oxo glutaryl acp methyl ester synthase (rxn47768_c0)
   Malonyl-acyl-carrierprotein- + Malonyl-acp-methyl-ester <=> CO2 + ACP + 3-Ketoglutaryl-ACP-methyl-ester  (cytosol_0)
   Genes: Psychrobacter_glaciei_A27_bc71__testmultiplegenomes.RAST.CDS.2824 or Psychrobacter_glaciei_A27_bc71__testmultiplegenomes.RAST.CDS.2917

2. 3-oxo-glutaryl-[acp] methyl ester reductase (rxn21857_c0), EC 1.1.1.100
   NADPH + H+ + 3-Ketoglutaryl-ACP-methyl-ester <=> NADP + 3-Hydroxyglutaryl-ACP-methyl-ester  (cytosol_0)
   Genes: Psychrobacter_glaciei_A27_bc71__testmultiplegenomes.RAST.CDS.884

3. RXN-11477 (rxn21858_c0), EC 4.2.1.59
   3-Hydroxyglutaryl-ACP-methyl-ester => H2O + Enoylglutaryl-ACP-methyl-esters  (cytosol_0)
   Genes: Psychrobacter_glaciei_A27_bc71__testmultiplegenomes.RAST.CDS.2376

4. RXN-11478 (rxn21859_c0), EC 1.3.1.10
   NADPH + H+ + Enoylglutaryl-ACP-methyl-esters <=> NADP + Glutaryl-ACP-methyl-esters  (cytosol_0)
   Genes: Psychrobacter_glaciei_A27_bc71__testmultiplegenomes.RAST.CDS.1876

5. RXN-11479 (rxn21860_c0), EC 2.3.1.41
   Malonyl-acyl-carrierprotein- + Glutaryl-ACP-methyl-esters => CO2 + ACP + 3-Ketopimeloyl-ACP-methyl-esters  (cytosol_0)
   Genes: Psychrobacter_glaciei_A27_bc71__testmultiplegenomes.RAST.CDS.2824

6. 3-oxo-pimeloyl-[acp] methyl ester reductase (rxn21861_c0), EC 1.1.1.100
   NADPH + H+ + 3-Ketopimeloyl-ACP-methyl-esters <=> NADP + 3-hydroxypimeloyl-ACP-methyl-esters  (cytosol_0)
   Genes: Psychrobacter_glaciei_A27_bc71__testmultiplegenomes.RAST.CDS.884

7. RXN-11481 (rxn21862_c0), EC 4.2.1.59
   3-hydroxypimeloyl-ACP-methyl-esters => H2O + Enoylpimeloyl-ACP-methyl-esters  (cytosol_0)
   Genes: Psychrobacter_glaciei_A27_bc71__testmultiplegenomes.RAST.CDS.2376

8. biotin synthase (rxn17731_c0), EC 2.8.1.6
   2 S-Adenosyl-L-methionine + L-Cysteine + Dethiobiotin => L-Alanine + 2 L-Methionine + BIOT + 2 5'-Deoxyadenosine  (cytosol_0)
   Genes: Psychrobacter_glaciei_A27_bc71__testmultiplegenomes.RAST.CDS.2780

Genes: Psychrobacter_glaciei_A27_bc71__testmultiplegenomes.RAST.CDS.884, Psychrobacter_glaciei_A27_bc71__testmultiplegenomes.RAST.CDS.2376, Psychrobacter_glaciei_A27_bc71__testmultiplegenomes.RAST.CDS.1876, Psychrobacter_glaciei_A27_bc71__testmultiplegenomes.RAST.CDS.2824, Psychrobacter_glaciei_A27_bc71__testmultiplegenomes.RAST.CDS.2917, Psychrobacter_glaciei_A27_bc71__testmultiplegenomes.RAST.CDS.2780